7,8-dihydroneopterin triphosphate biosynthesis in Panacibacter ginsenosidivorans

Class: Cofactor biosynthesis. Proteins placed by automatic annotation (unreviewed entries).

Sub-pathway: 7,8-dihydroneopterin triphosphate from GTP
Step 1 of 1: GTP cyclohydrolase I (EC 3.5.4.16). Genes: folE (FRZ67_22780, A0A5B8VEQ1)
  GTP + H2O = 7,8-dihydroneopterin 3'-triphosphate + formate + H(+) [RHEA:17473]
